EMBL GEMs Pontibaca methylaminivorans DSM 21219: Fatty Acid Degradation
Organism: Pontibaca methylaminivorans DSM 21219
3 reactions and 3 genes.
The model file names no subsystems; reactions are grouped by the subsystem or pathway that their identifiers have in BiGG, VMH, KEGG or MetaCyc, so a group may be only a fragment of its pathway.

- Crotonoyl-CoA + H+ + Nicotinamide adenine dinucleotide - reduced => Butanoyl-CoA + Nicotinamide adenine dinucleotide in the cytosol. Acyl-CoA dehydrogenase (butanoyl-CoA) (EC 1.3.99.2), encoded by WP_076649707.1.
- H+ + Trans-Hex-2-enoyl-CoA + Nicotinamide adenine dinucleotide - reduced => Hexanoyl-CoA (n-C6:0CoA) + Nicotinamide adenine dinucleotide in the cytosol. Acyl-CoA dehydrogenase (hexanoyl-CoA) (EC 1.3.1.44), encoded by WP_076649707.1.
- ATP + Coenzyme A + Tetradecanoate (n-C14:0) => AMP + Diphosphate + Tetradecanoyl-CoA (n-C14:0CoA) in the cytosol. Fatty acid  CoA ligase  tetradecanoate, encoded by WP_076648183.1 or WP_076649327.1.

Genes: WP_076649707.1, WP_076648183.1, WP_076649327.1